Paraburkholderia_fungorum_MAG_06_testmultiplegenomes (TheMEMOLab/SalmonMicrobialGenomeAtlas_SMGA): Reactions with no subsystem
Organism: Paraburkholderia fungorum
17 reactions and 25 genes.

1. ATP synthase (four protons for one ATP) (ATPS4r), EC 3.6.3.14
   ADP [cytosol] + 4 H+ [extracellular space] + phosphate [cytosol] <-> ATP [cytosol] + H2O [cytosol] + 3 H+ [cytosol]
   Genes: Paraburkholderia_fungorum_MAG_06__testmultiplegenomes.RAST.CDS.303 or Paraburkholderia_fungorum_MAG_06__testmultiplegenomes.RAST.CDS.302 or (Paraburkholderia_fungorum_MAG_06__testmultiplegenomes.RAST.CDS.304 and Paraburkholderia_fungorum_MAG_06__testmultiplegenomes.RAST.CDS.307 and Paraburkholderia_fungorum_MAG_06__testmultiplegenomes.RAST.CDS.300 and Paraburkholderia_fungorum_MAG_06__testmultiplegenomes.RAST.CDS.306 and Paraburkholderia_fungorum_MAG_06__testmultiplegenomes.RAST.CDS.305 and Paraburkholderia_fungorum_MAG_06__testmultiplegenomes.RAST.CDS.308) or Paraburkholderia_fungorum_MAG_06__testmultiplegenomes.RAST.CDS.301

2. cytochrome-c oxidase (2 protons) (CYO1b)
   2 Ferrocytochrome C + 2 H+ + 0.5 O2 -> 2 Ferricytochrome c + H2O  (cytosol)
   Genes: Paraburkholderia_fungorum_MAG_06__testmultiplegenomes.RAST.CDS.868 or Paraburkholderia_fungorum_MAG_06__testmultiplegenomes.RAST.CDS.863 or Paraburkholderia_fungorum_MAG_06__testmultiplegenomes.RAST.CDS.867

3. cytochrome-c oxidase (H+/e- = 2) (CYOO3), EC 1.9.3.1
   2 Ferrocytochrome C [cytosol] + 6 H+ [cytosol] + 0.5 O2 [cytosol] -> 2 Ferricytochrome c [cytosol] + H2O [cytosol] + 4 H+ [extracellular space]
   Genes: Paraburkholderia_fungorum_MAG_06__testmultiplegenomes.RAST.CDS.867 and Paraburkholderia_fungorum_MAG_06__testmultiplegenomes.RAST.CDS.868 and Paraburkholderia_fungorum_MAG_06__testmultiplegenomes.RAST.CDS.863

4. cytochrome-c reductase (ubiquinol: 2 protons) (CYOR1)
   2 Cytochrome-C-ox + Ubiquinol-8 <-> 2 Cytochrome-C-red" + 2 H+ + Ubiquinone-8  (cytosol)

5. cytochrome oxidase bd (ubiquinol-8: 2 protons) (CYTBD)
   2 H+ [cytosol] + 0.5 O2 [cytosol] + Ubiquinol-8 [cytosol] -> H2O [cytosol] + 2 H+ [extracellular space] + Ubiquinone-8 [cytosol]
   Genes: Paraburkholderia_fungorum_MAG_06__testmultiplegenomes.RAST.CDS.613 or (Paraburkholderia_fungorum_MAG_06__testmultiplegenomes.RAST.CDS.1206 and Paraburkholderia_fungorum_MAG_06__testmultiplegenomes.RAST.CDS.1207) or Paraburkholderia_fungorum_MAG_06__testmultiplegenomes.RAST.CDS.614 or Paraburkholderia_fungorum_MAG_06__testmultiplegenomes.RAST.CDS.612 or (Paraburkholderia_fungorum_MAG_06__testmultiplegenomes.RAST.CDS.845 and Paraburkholderia_fungorum_MAG_06__testmultiplegenomes.RAST.CDS.846) or Paraburkholderia_fungorum_MAG_06__testmultiplegenomes.RAST.CDS.611 or Paraburkholderia_fungorum_MAG_06__testmultiplegenomes.RAST.CDS.102

6. formaldehyde glutathione ligase (spontaneous) (FALGTHLs), EC 4.4.1.22
   formaldehyde + Reduced glutathione <-> hydroxymethylglutathione  (cytosol)

7. Fe2 NAD oxidoreductase (FE2DH)
   2 Fe2+ + H+ + NAD+ <-> 2 Fe3+ + NADH  (cytosol)

8. bio1
   0.00280616 10-Formyltetrahydrofolate + 0.00280616 2-Demethylmenaquinone 8 + 0.00280616 5-Methyltetrahydrofolate + 0.00280616 acyl carrier protein + 0.0250106 Peptidoglycan polymer (n subunits) + 0.00280616 Adenosylcobalamin + 0.427934 L-alanine + 0.00280616 S-Adenosyl-L-methionine + 0.246697 L-arginine + 0.200831 L-asparagine + 0.200831 L-aspartate + 40.1102 ATP + 0.00280616 Biotin + 0.00280616 calcium(2+) + 0.00280616 Chloride + 0.0311453 cardiolipin (tetraoctadecanoyl, n-C18:0) + 0.00280616 CoA + 0.00280616 Co2+ + 0.0250106 core oligosaccharide lipid A + 0.0841036 CTP + 0.00280616 Cu2+ + 0.0761465 L-cysteine + 0.0121422 dATP + 0.0198952 dCTP + 0.0198952 dGTP + DNA replication + 0.0121422 dTTP + 0.00280616 FAD + 0.00280616 Fe2+ + 0.00280616 Fe3+ + 0.00280616 FMN + 0.219088 L-glutamine + 0.219088 L-glutamate + 0.50987 Glycine + 0.00280616 Reduced glutathione + 0.135407 GTP + 35.5403 H2O + 0.0792636 L-histidine + 0.241799 L-isoleucine + 0.00280616 potassium + 0.375389 L-leucine + 0.285438 L-lysine + 0.127801 L-methionine + 0.00280616 magnesium + 0.00280616 Mn2+ + 0.00280616 Menaquinone 8 + 0.00280616 NAD+ + 0.00280616 NADP+ + 0.0311453 phosphatidylethanolamine (dioctadecanoyl, n-C18:0) + 0.0311453 Phosphatidylglycerol (dioctadecanoyl, n-C18:0) + 0.154519 L-phenylalanine + 0.00280616 Protoheme + 0.184355 L-proline + Protein biosynthesis + 0.00280616 Putrescine + 0.00280616 Pyridoxal 5-phosphate + 0.00280616 Ubiquinone-8 + 0.00280616 Riboflavin + RNA transcription + 0.179456 L-serine + 0.00280616 Siroheme + 0.00280616 sulfate + 0.00280616 Spermidine + 0.00280616 5,6,7,8-Tetrahydrofolate + 0.00280616 Thiamine diphosphate + 0.211073 L-threonine + 0.0472019 L-tryptophan + 0.120677 L-tyrosine + 0.00280616 UDP-N-acetyl-alpha-D-glucosamine(2-) + 0.0250106 Undecaprenyl diphosphate + 0.0908319 UTP + 0.352233 L-valine + 0.00280616 Zinc -> 0.0250106 Peptidoglycan polymer (n-1 subunits) + 40 ADP + 0.00280616 apoprotein + Produced biomass + 0.00280616 Cobinamide + 0.00280616 5,6-Dimethylbenzimidazole + 40 H+ + 39.9972 phosphate + 0.484593 Diphosphate  (cytosol)

9. enterobactin Fe(III) binding (spontaneous) (FEENTERexs)
   Enterochelin + Fe3+ -> Fe-enterobactin  (extracellular space)

10. ferredoxin oxidoreductase (FRDOr)
   Reduced ferredoxin + NADP+ <-> Oxidized ferredoxin + H+ + NADPH  (cytosol)
   Genes: Paraburkholderia_fungorum_MAG_06__testmultiplegenomes.RAST.CDS.564

11. hydrogenase (ubiquinone-8: 2 protons) (HYD1)
   Hydrogen [cytosol] + 2 H+ [cytosol] + Ubiquinone-8 [cytosol] -> 2 H+ [extracellular space] + Ubiquinol-8 [cytosol]
   Genes: Paraburkholderia_fungorum_MAG_06__testmultiplegenomes.RAST.CDS.845

12. NADH dehydrogenase (ubiquinone-8 ) (NADH5)
   H+ + NADH + Ubiquinone-8 -> NAD+ + Ubiquinol-8  (cytosol)
   Genes: Paraburkholderia_fungorum_MAG_06__testmultiplegenomes.RAST.CDS.1981 or Paraburkholderia_fungorum_MAG_06__testmultiplegenomes.RAST.CDS.173

13. NADH dehydrogenase (demethylmenaquinone-8 & 0 protons) (NADH9)
   2-Demethylmenaquinone 8 + H+ + NADH -> 2-Demethylmenaquinol 8 + NAD+  (cytosol)
   Genes: Paraburkholderia_fungorum_MAG_06__testmultiplegenomes.RAST.CDS.173

14. polyphosphate kinase (PPK2)
   ATP + Diphosphate -> ADP + triphosphate(5-)  (cytosol)
   Genes: Paraburkholderia_fungorum_MAG_06__testmultiplegenomes.RAST.CDS.1548

15. polyphosphate kinase (PPKr)
   ATP + phosphate <-> ADP + Diphosphate  (cytosol)
   Genes: Paraburkholderia_fungorum_MAG_06__testmultiplegenomes.RAST.CDS.1548

16. cytochrome oxidase bd (menaquinol-8: 2 protons) (CYTBD2)
   2 H+ [cytosol] + Menaquinol 8 [cytosol] + 0.5 O2 [cytosol] -> H2O [cytosol] + 2 H+ [extracellular space] + Menaquinone 8 [cytosol]
   Genes: Paraburkholderia_fungorum_MAG_06__testmultiplegenomes.RAST.CDS.846 or Paraburkholderia_fungorum_MAG_06__testmultiplegenomes.RAST.CDS.102 or Paraburkholderia_fungorum_MAG_06__testmultiplegenomes.RAST.CDS.611 or Paraburkholderia_fungorum_MAG_06__testmultiplegenomes.RAST.CDS.613 or Paraburkholderia_fungorum_MAG_06__testmultiplegenomes.RAST.CDS.845 or Paraburkholderia_fungorum_MAG_06__testmultiplegenomes.RAST.CDS.1207 or Paraburkholderia_fungorum_MAG_06__testmultiplegenomes.RAST.CDS.614 or Paraburkholderia_fungorum_MAG_06__testmultiplegenomes.RAST.CDS.612 or Paraburkholderia_fungorum_MAG_06__testmultiplegenomes.RAST.CDS.1206

17. NADH dehydrogenase (menaquinone-8 & 0 protons) (NADH10)
   H+ + Menaquinone 8 + NADH -> Menaquinol 8 + NAD+  (cytosol)
   Genes: Paraburkholderia_fungorum_MAG_06__testmultiplegenomes.RAST.CDS.173

Genes: Paraburkholderia_fungorum_MAG_06__testmultiplegenomes.RAST.CDS.303, Paraburkholderia_fungorum_MAG_06__testmultiplegenomes.RAST.CDS.302, Paraburkholderia_fungorum_MAG_06__testmultiplegenomes.RAST.CDS.304, Paraburkholderia_fungorum_MAG_06__testmultiplegenomes.RAST.CDS.307, Paraburkholderia_fungorum_MAG_06__testmultiplegenomes.RAST.CDS.300, Paraburkholderia_fungorum_MAG_06__testmultiplegenomes.RAST.CDS.306, Paraburkholderia_fungorum_MAG_06__testmultiplegenomes.RAST.CDS.305, Paraburkholderia_fungorum_MAG_06__testmultiplegenomes.RAST.CDS.308, Paraburkholderia_fungorum_MAG_06__testmultiplegenomes.RAST.CDS.301, Paraburkholderia_fungorum_MAG_06__testmultiplegenomes.RAST.CDS.868, Paraburkholderia_fungorum_MAG_06__testmultiplegenomes.RAST.CDS.863, Paraburkholderia_fungorum_MAG_06__testmultiplegenomes.RAST.CDS.867, Paraburkholderia_fungorum_MAG_06__testmultiplegenomes.RAST.CDS.613, Paraburkholderia_fungorum_MAG_06__testmultiplegenomes.RAST.CDS.1206, Paraburkholderia_fungorum_MAG_06__testmultiplegenomes.RAST.CDS.1207, Paraburkholderia_fungorum_MAG_06__testmultiplegenomes.RAST.CDS.614, Paraburkholderia_fungorum_MAG_06__testmultiplegenomes.RAST.CDS.612, Paraburkholderia_fungorum_MAG_06__testmultiplegenomes.RAST.CDS.845, Paraburkholderia_fungorum_MAG_06__testmultiplegenomes.RAST.CDS.846, Paraburkholderia_fungorum_MAG_06__testmultiplegenomes.RAST.CDS.611, Paraburkholderia_fungorum_MAG_06__testmultiplegenomes.RAST.CDS.102, Paraburkholderia_fungorum_MAG_06__testmultiplegenomes.RAST.CDS.564, Paraburkholderia_fungorum_MAG_06__testmultiplegenomes.RAST.CDS.173, Paraburkholderia_fungorum_MAG_06__testmultiplegenomes.RAST.CDS.1981, Paraburkholderia_fungorum_MAG_06__testmultiplegenomes.RAST.CDS.1548